Propanoyl-CoA degradation in Pontivivens ytuae

Class: Metabolic intermediate metabolism. Proteins placed by automatic annotation (unreviewed entries).

Sub-pathway: succinyl-CoA from propanoyl-CoA
Step 1 of 3: propionyl-CoA carboxylase (EC 6.4.1.3). Genes: accC (I0K15_05180, A0A7S9LTQ3)
  propanoyl-CoA + hydrogencarbonate + ATP = (S)-methylmalonyl-CoA + ADP + phosphate + H(+) [RHEA:23720]
